Organism: Setaria viridis
Source: MapMan bin assignment (PLAZA 5.0)

Genes assigned to this bin (5):
LOC117839968 LOC117844591 LOC117846277 LOC117850244 LOC117858968

MapMan bin: Photosynthesis > photophosphorylation > photosystem II > LHC-II complex > component LHCb1/2/3
Identifier: 1.1.1.1.1
Parent bin: Photosynthesis > photophosphorylation > photosystem II > LHC-II complex
